A KEGG organism pathway
Organism: Achromobacter deleyi (Prokaryotes > Bacteria > Betaproteobacteria > Achromobacter)
Projected from a reference pathway through KEGG orthologs, so not all of it need apply to this organism.

Reaction sequence 1:
(1) Acetyl-[acyl-carrier protein] + Malonyl-[acyl-carrier protein] => Acetoacetyl-[acp]. Acetyl-[acyl-carrier protein] + Malonyl-[acyl-carrier protein] <=> Acetoacetyl-[acp] + CO2 + Acyl-carrier protein (R04355, EC 2.3.1.179). Catalysed by 3-oxoacyl-[acyl-carrier-protein] synthase II: HLG70_29075, fabF (HLG70_15135).
(2) Acetoacetyl-[acp] <=> (3R)-3-Hydroxybutanoyl-[acyl-carrier protein]. (3R)-3-Hydroxybutanoyl-[acyl-carrier protein] + NADP+ <=> Acetoacetyl-[acp] + NADPH + H+ (R04533, EC 1.1.1.100). Catalysed by 3-oxoacyl-[acyl-carrier protein] reductase: HLG70_23935, HLG70_27335, HLG70_03100, HLG70_17620, HLG70_17845, HLG70_24045, HLG70_25280, HLG70_26800, HLG70_26810, HLG70_26815, HLG70_29260, HLG70_00405, HLG70_00710, HLG70_07740, HLG70_08680, HLG70_10895, HLG70_11355, fabG (HLG70_15145).
(3) (3R)-3-Hydroxybutanoyl-[acyl-carrier protein] <=> But-2-enoyl-[acyl-carrier protein]. (3R)-3-Hydroxybutanoyl-[acyl-carrier protein] <=> But-2-enoyl-[acyl-carrier protein] + H2O (R04428, EC 4.2.1.59). Catalysed by 3-hydroxyacyl-[acyl-carrier-protein] dehydratase: fabZ (HLG70_09940).
(4) But-2-enoyl-[acyl-carrier protein] <=> Butyryl-[acp]. Butyryl-[acp] + NAD+ <=> But-2-enoyl-[acyl-carrier protein] + NADH + H+ (R04429, EC 1.3.1.9). Catalysed by enoyl-[acyl-carrier protein] reductase I: fabI (HLG70_18395), fabI (HLG70_28245); enoyl-[acyl-carrier protein] reductase / trans-2-enoyl-CoA reductase (NAD+): HLG70_05955. Alternatively: Butyryl-[acp] + NADP+ <=> But-2-enoyl-[acyl-carrier protein] + NADPH + H+ (R04430, EC 1.3.1.10). Catalysed by enoyl-[acyl-carrier protein] reductase I: fabI.
(5) Butyryl-[acp] + Malonyl-[acyl-carrier protein] => 3-Oxohexanoyl-[acp]. Butyryl-[acp] + Malonyl-[acyl-carrier protein] <=> 3-Oxohexanoyl-[acp] + CO2 + Acyl-carrier protein (R04952, EC 2.3.1.179). Catalysed by 3-oxoacyl-[acyl-carrier-protein] synthase II: HLG70_29075, fabF.
(6) 3-Oxohexanoyl-[acp] <=> (3R)-3-Hydroxyhexanoyl-[acyl-carrier protein]. (3R)-3-Hydroxyhexanoyl-[acyl-carrier protein] + NADP+ <=> 3-Oxohexanoyl-[acp] + NADPH + H+ (R04953, EC 1.1.1.100). Catalysed by 3-oxoacyl-[acyl-carrier protein] reductase: HLG70_23935, HLG70_27335, HLG70_03100, HLG70_17620, HLG70_17845, HLG70_24045, HLG70_25280, HLG70_26800, HLG70_26810, HLG70_26815, HLG70_29260, HLG70_00405, HLG70_00710, HLG70_07740, HLG70_08680, HLG70_10895, HLG70_11355, fabG.
(7) (3R)-3-Hydroxyhexanoyl-[acyl-carrier protein] <=> trans-Hex-2-enoyl-[acp]. (3R)-3-Hydroxyhexanoyl-[acyl-carrier protein] <=> trans-Hex-2-enoyl-[acp] + H2O (R04954, EC 4.2.1.59). Catalysed by 3-hydroxyacyl-[acyl-carrier-protein] dehydratase: fabZ.
(8) trans-Hex-2-enoyl-[acp] <=> Hexanoyl-[acp]. Hexanoyl-[acp] + NAD+ <=> trans-Hex-2-enoyl-[acp] + NADH + H+ (R04955, EC 1.3.1.9). Catalysed by enoyl-[acyl-carrier protein] reductase I: fabI; enoyl-[acyl-carrier protein] reductase / trans-2-enoyl-CoA reductase (NAD+): HLG70_05955. Alternatively: Hexanoyl-[acp] + NADP+ <=> trans-Hex-2-enoyl-[acp] + NADPH + H+ (R04956, EC 1.3.1.10). Catalysed by enoyl-[acyl-carrier protein] reductase I: fabI.
(9) Hexanoyl-[acp] + Malonyl-[acyl-carrier protein] => 3-Oxooctanoyl-[acp]. Hexanoyl-[acp] + Malonyl-[acyl-carrier protein] <=> 3-Oxooctanoyl-[acp] + CO2 + Acyl-carrier protein (R04957, EC 2.3.1.179). Catalysed by 3-oxoacyl-[acyl-carrier-protein] synthase II: HLG70_29075, fabF.
(10) 3-Oxooctanoyl-[acp] <=> (3R)-3-Hydroxyoctanoyl-[acyl-carrier protein]. (3R)-3-Hydroxyoctanoyl-[acyl-carrier protein] + NADP+ <=> 3-Oxooctanoyl-[acp] + NADPH + H+ (R04536, EC 1.1.1.100). Catalysed by 3-oxoacyl-[acyl-carrier protein] reductase: HLG70_23935, HLG70_27335, HLG70_03100, HLG70_17620, HLG70_17845, HLG70_24045, HLG70_25280, HLG70_26800, HLG70_26810, HLG70_26815, HLG70_29260, HLG70_00405, HLG70_00710, HLG70_07740, HLG70_08680, HLG70_10895, HLG70_11355, fabG.
(11) (3R)-3-Hydroxyoctanoyl-[acyl-carrier protein] <=> trans-Oct-2-enoyl-[acp]. (3R)-3-Hydroxyoctanoyl-[acyl-carrier protein] <=> trans-Oct-2-enoyl-[acp] + H2O (R04537, EC 4.2.1.59). Catalysed by 3-hydroxyacyl-[acyl-carrier-protein] dehydratase: fabZ.
(12) trans-Oct-2-enoyl-[acp] <=> Octanoyl-[acp]. Octanoyl-[acp] + NAD+ <=> trans-Oct-2-enoyl-[acp] + NADH + H+ (R04958, EC 1.3.1.9). Catalysed by enoyl-[acyl-carrier protein] reductase I: fabI; enoyl-[acyl-carrier protein] reductase / trans-2-enoyl-CoA reductase (NAD+): HLG70_05955. Alternatively: Octanoyl-[acp] + NADP+ <=> trans-Oct-2-enoyl-[acp] + NADPH + H+ (R04959, EC 1.3.1.10). Catalysed by enoyl-[acyl-carrier protein] reductase I: fabI.
(13) Octanoyl-[acp] + Malonyl-[acyl-carrier protein] => 3-Oxodecanoyl-[acp]. Octanoyl-[acp] + Malonyl-[acyl-carrier protein] <=> 3-Oxodecanoyl-[acp] + CO2 + Acyl-carrier protein (R04960, EC 2.3.1.179). Catalysed by 3-oxoacyl-[acyl-carrier-protein] synthase II: HLG70_29075, fabF.
(14) 3-Oxodecanoyl-[acp] <=> (3R)-3-Hydroxydecanoyl-[acyl-carrier protein]. (3R)-3-Hydroxydecanoyl-[acyl-carrier protein] + NADP+ <=> 3-Oxodecanoyl-[acp] + NADPH (R04534, EC 1.1.1.100). Catalysed by 3-oxoacyl-[acyl-carrier protein] reductase: HLG70_23935, HLG70_27335, HLG70_03100, HLG70_17620, HLG70_17845, HLG70_24045, HLG70_25280, HLG70_26800, HLG70_26810, HLG70_26815, HLG70_29260, HLG70_00405, HLG70_00710, HLG70_07740, HLG70_08680, HLG70_10895, HLG70_11355, fabG.
(15) (3R)-3-Hydroxydecanoyl-[acyl-carrier protein] <=> trans-Dec-2-enoyl-[acp]. (3R)-3-Hydroxydecanoyl-[acyl-carrier protein] <=> trans-Dec-2-enoyl-[acp] + H2O (R04535, EC 4.2.1.59). Catalysed by 3-hydroxyacyl-[acyl-carrier-protein] dehydratase: fabZ.
(16) trans-Dec-2-enoyl-[acp] <=> Decanoyl-[acp]. Decanoyl-[acp] + NAD+ <=> trans-Dec-2-enoyl-[acp] + NADH + H+ (R04961, EC 1.3.1.9). Catalysed by enoyl-[acyl-carrier protein] reductase I: fabI; enoyl-[acyl-carrier protein] reductase / trans-2-enoyl-CoA reductase (NAD+): HLG70_05955. Alternatively: Decanoyl-[acp] + NADP+ <=> trans-Dec-2-enoyl-[acp] + NADPH + H+ (R04962, EC 1.3.1.10). Catalysed by enoyl-[acyl-carrier protein] reductase I: fabI.
(17) Decanoyl-[acp] + Malonyl-[acyl-carrier protein] => 3-Oxododecanoyl-[acp]. Decanoyl-[acp] + Malonyl-[acyl-carrier protein] <=> 3-Oxododecanoyl-[acp] + CO2 + Acyl-carrier protein (R04963, EC 2.3.1.179). Catalysed by 3-oxoacyl-[acyl-carrier-protein] synthase II: HLG70_29075, fabF.
(18) 3-Oxododecanoyl-[acp] <=> (3R)-3-Hydroxydodecanoyl-[acyl-carrier protein]. (3R)-3-Hydroxydodecanoyl-[acyl-carrier protein] + NADP+ <=> 3-Oxododecanoyl-[acp] + NADPH + H+ (R04964, EC 1.1.1.100). Catalysed by 3-oxoacyl-[acyl-carrier protein] reductase: HLG70_23935, HLG70_27335, HLG70_03100, HLG70_17620, HLG70_17845, HLG70_24045, HLG70_25280, HLG70_26800, HLG70_26810, HLG70_26815, HLG70_29260, HLG70_00405, HLG70_00710, HLG70_07740, HLG70_08680, HLG70_10895, HLG70_11355, fabG.
(19) (3R)-3-Hydroxydodecanoyl-[acyl-carrier protein] <=> trans-Dodec-2-enoyl-[acp]. (3R)-3-Hydroxydodecanoyl-[acyl-carrier protein] <=> trans-Dodec-2-enoyl-[acp] + H2O (R04965, EC 4.2.1.59). Catalysed by 3-hydroxyacyl-[acyl-carrier-protein] dehydratase: fabZ.
(20) trans-Dodec-2-enoyl-[acp] <=> Dodecanoyl-[acyl-carrier protein]. Dodecanoyl-[acyl-carrier protein] + NAD+ <=> trans-Dodec-2-enoyl-[acp] + NADH + H+ (R04724, EC 1.3.1.9). Catalysed by enoyl-[acyl-carrier protein] reductase I: fabI; enoyl-[acyl-carrier protein] reductase / trans-2-enoyl-CoA reductase (NAD+): HLG70_05955. Alternatively: Dodecanoyl-[acyl-carrier protein] + NADP+ <=> trans-Dodec-2-enoyl-[acp] + NADPH + H+ (R04725, EC 1.3.1.10). Catalysed by enoyl-[acyl-carrier protein] reductase I: fabI.
(21) Dodecanoyl-[acyl-carrier protein] + Malonyl-[acyl-carrier protein] => 3-Oxotetradecanoyl-[acp]. Dodecanoyl-[acyl-carrier protein] + Malonyl-[acyl-carrier protein] <=> 3-Oxotetradecanoyl-[acp] + CO2 + Acyl-carrier protein (R04726, EC 2.3.1.179). Catalysed by 3-oxoacyl-[acyl-carrier-protein] synthase II: HLG70_29075, fabF.
(22) 3-Oxotetradecanoyl-[acp] <=> (3R)-3-Hydroxytetradecanoyl-[acyl-carrier protein]. (3R)-3-Hydroxytetradecanoyl-[acyl-carrier protein] + NADP+ <=> 3-Oxotetradecanoyl-[acp] + NADPH + H+ (R04566, EC 1.1.1.100). Catalysed by 3-oxoacyl-[acyl-carrier protein] reductase: HLG70_23935, HLG70_27335, HLG70_03100, HLG70_17620, HLG70_17845, HLG70_24045, HLG70_25280, HLG70_26800, HLG70_26810, HLG70_26815, HLG70_29260, HLG70_00405, HLG70_00710, HLG70_07740, HLG70_08680, HLG70_10895, HLG70_11355, fabG.
(23) (3R)-3-Hydroxytetradecanoyl-[acyl-carrier protein] <=> trans-Tetradec-2-enoyl-[acp]. (3R)-3-Hydroxytetradecanoyl-[acyl-carrier protein] <=> trans-Tetradec-2-enoyl-[acp] + H2O (R04568, EC 4.2.1.59). Catalysed by 3-hydroxyacyl-[acyl-carrier-protein] dehydratase: fabZ.
(24) trans-Tetradec-2-enoyl-[acp] <=> Tetradecanoyl-[acp]. Tetradecanoyl-[acp] + NAD+ <=> trans-Tetradec-2-enoyl-[acp] + NADH + H+ (R04966, EC 1.3.1.9). Catalysed by enoyl-[acyl-carrier protein] reductase I: fabI; enoyl-[acyl-carrier protein] reductase / trans-2-enoyl-CoA reductase (NAD+): HLG70_05955. Alternatively: Tetradecanoyl-[acp] + NADP+ <=> trans-Tetradec-2-enoyl-[acp] + NADPH + H+ (R04967, EC 1.3.1.10). Catalysed by enoyl-[acyl-carrier protein] reductase I: fabI.
(25) Tetradecanoyl-[acp] + Malonyl-[acyl-carrier protein] => 3-Oxohexadecanoyl-[acp]. Tetradecanoyl-[acp] + Malonyl-[acyl-carrier protein] <=> 3-Oxohexadecanoyl-[acp] + CO2 + Acyl-carrier protein (R04968, EC 2.3.1.179). Catalysed by 3-oxoacyl-[acyl-carrier-protein] synthase II: HLG70_29075, fabF.
(26) 3-Oxohexadecanoyl-[acp] <=> (3R)-3-Hydroxypalmitoyl-[acyl-carrier protein]. (3R)-3-Hydroxypalmitoyl-[acyl-carrier protein] + NADP+ <=> 3-Oxohexadecanoyl-[acp] + NADPH + H+ (R04543, EC 1.1.1.100). Catalysed by 3-oxoacyl-[acyl-carrier protein] reductase: HLG70_23935, HLG70_27335, HLG70_03100, HLG70_17620, HLG70_17845, HLG70_24045, HLG70_25280, HLG70_26800, HLG70_26810, HLG70_26815, HLG70_29260, HLG70_00405, HLG70_00710, HLG70_07740, HLG70_08680, HLG70_10895, HLG70_11355, fabG.
(27) (3R)-3-Hydroxypalmitoyl-[acyl-carrier protein] <=> trans-Hexadec-2-enoyl-[acp]. (3R)-3-Hydroxypalmitoyl-[acyl-carrier protein] <=> trans-Hexadec-2-enoyl-[acp] + H2O (R04544, EC 4.2.1.59). Catalysed by 3-hydroxyacyl-[acyl-carrier-protein] dehydratase: fabZ.
(28) trans-Hexadec-2-enoyl-[acp] <=> Hexadecanoyl-[acp]. Hexadecanoyl-[acp] + NAD+ <=> trans-Hexadec-2-enoyl-[acp] + NADH + H+ (R04969, EC 1.3.1.9). Catalysed by enoyl-[acyl-carrier protein] reductase I: fabI; enoyl-[acyl-carrier protein] reductase / trans-2-enoyl-CoA reductase (NAD+): HLG70_05955. Alternatively: Hexadecanoyl-[acp] + NADP+ <=> trans-Hexadec-2-enoyl-[acp] + NADPH + H+ (R04970, EC 1.3.1.10). Catalysed by enoyl-[acyl-carrier protein] reductase I: fabI.

Reaction sequence 2 (genes listed for only part of it):
(1) Acetyl-CoA <=> Malonyl-CoA. ATP + Acetyl-CoA + HCO3- <=> ADP + Orthophosphate + Malonyl-CoA (R00742, EC 6.4.1.2). Catalysed by acetyl-CoA carboxylase, biotin carboxylase subunit: accC (HLG70_18965), HLG70_15400; acetyl-CoA carboxylase carboxyl transferase subunit alpha: HLG70_01445; acetyl-CoA carboxylase carboxyl transferase subunit beta: HLG70_15220; acetyl-CoA carboxylase biotin carboxyl carrier protein: HLG70_18970.
(2) Malonyl-CoA => Malonyl-[acyl-carrier protein]. Malonyl-CoA + Acyl-carrier protein <=> CoA + Malonyl-[acyl-carrier protein] (R01626, EC 2.3.1.39). Catalysed by [acyl-carrier-protein] S-malonyltransferase: fabD (HLG70_15150).
(3) From the substrate of step 1: Acetyl-CoA => Acetyl-[acyl-carrier protein]. Reaction R01624. No gene is listed for this step.
(4) Acetyl-[acyl-carrier protein] + Malonyl-[acyl-carrier protein] => Acetoacetyl-[acp]. Reaction R04355 (HLG70_29075, fabF), as in step 1 of reaction sequence 1.
  Alternative to steps 3-4: Acetyl-CoA + Malonyl-[acyl-carrier protein] => Acetoacetyl-[acp]. Acetyl-CoA + Malonyl-[acyl-carrier protein] <=> Acetoacetyl-[acp] + CoA + CO2 (R10707, EC 2.3.1.180). Catalysed by 3-oxoacyl-[acyl-carrier-protein] synthase III: HLG70_22385, HLG70_15155.

Further reactions:
  Hexadecanoic acid => Palmitoyl-CoA. ATP + Hexadecanoic acid + CoA <=> AMP + Palmitoyl-CoA + Diphosphate (R01280, EC 6.2.1.3). Catalysed by long-chain-fatty-acid---CoA ligase: HLG70_17395, HLG70_17800, HLG70_23005, HLG70_01705, HLG70_01970, HLG70_03880.
  Acyl-[acyl-carrier protein] + Malonyl-[acyl-carrier protein] => 3-Oxoacyl-[acyl-carrier protein]. Acyl-[acyl-carrier protein] + Malonyl-[acyl-carrier protein] <=> 3-Oxoacyl-[acyl-carrier protein] + CO2 + Acyl-carrier protein (R02768, EC 2.3.1.179). Catalysed by 3-oxoacyl-[acyl-carrier-protein] synthase II: HLG70_29075, fabF.
  3-Oxoacyl-[acyl-carrier protein] <=> (3R)-3-Hydroxyacyl-[acyl-carrier protein]. (3R)-3-Hydroxyacyl-[acyl-carrier protein] + NADP+ <=> 3-Oxoacyl-[acyl-carrier protein] + NADPH + H+ (R02767, EC 1.1.1.100). Catalysed by 3-oxoacyl-[acyl-carrier protein] reductase: HLG70_23935, HLG70_27335, HLG70_03100, HLG70_17620, HLG70_17845, HLG70_24045, HLG70_25280, HLG70_26800, HLG70_26810, HLG70_26815, HLG70_29260, HLG70_00405, HLG70_00710, HLG70_07740, HLG70_08680, HLG70_10895, HLG70_11355, fabG.
  (3R)-3-Hydroxyacyl-[acyl-carrier protein] <=> trans-2,3-Dehydroacyl-[acyl-carrier protein]. (3R)-3-Hydroxyacyl-[acyl-carrier protein] <=> trans-2,3-Dehydroacyl-[acyl-carrier protein] + H2O (R10208, EC 4.2.1.59). Catalysed by 3-hydroxyacyl-[acyl-carrier-protein] dehydratase: fabZ.
  trans-2,3-Dehydroacyl-[acyl-carrier protein] <=> Acyl-[acyl-carrier protein]. Acyl-[acyl-carrier protein] + NAD+ <=> trans-2,3-Dehydroacyl-[acyl-carrier protein] + NADH + H+ (R01403, EC 1.3.1.9). Catalysed by enoyl-[acyl-carrier protein] reductase I: fabI; enoyl-[acyl-carrier protein] reductase / trans-2-enoyl-CoA reductase (NAD+): HLG70_05955.
  trans-2,3-Dehydroacyl-[acyl-carrier protein] <=> Acyl-[acyl-carrier protein]. Acyl-[acyl-carrier protein] + NADP+ <=> trans-2,3-Dehydroacyl-[acyl-carrier protein] + NADPH + H+ (R01404, EC 1.3.1.10). Catalysed by enoyl-[acyl-carrier protein] reductase I: fabI.
  Hexadecanoyl-[acp] + Malonyl-[acyl-carrier protein] => 3-Oxostearoyl-[acp]. Hexadecanoyl-[acp] + Malonyl-[acyl-carrier protein] <=> 3-Oxostearoyl-[acp] + Acyl-carrier protein + CO2 (R07762, EC 2.3.1.179). Catalysed by 3-oxoacyl-[acyl-carrier-protein] synthase II: HLG70_29075, fabF.
  3-Oxostearoyl-[acp] <=> (3R)-3-Hydroxyoctadecanoyl-[acyl-carrier protein]. 3-Oxostearoyl-[acp] + NADPH + H+ <=> (3R)-3-Hydroxyoctadecanoyl-[acyl-carrier protein] + NADP+ (R07763, EC 1.1.1.100). Catalysed by 3-oxoacyl-[acyl-carrier protein] reductase: HLG70_23935, HLG70_27335, HLG70_03100, HLG70_17620, HLG70_17845, HLG70_24045, HLG70_25280, HLG70_26800, HLG70_26810, HLG70_26815, HLG70_29260, HLG70_00405, HLG70_00710, HLG70_07740, HLG70_08680, HLG70_10895, HLG70_11355, fabG.
  (3R)-3-Hydroxyoctadecanoyl-[acyl-carrier protein] <=> (2E)-Octadecenoyl-[acp]. (3R)-3-Hydroxyoctadecanoyl-[acyl-carrier protein] <=> (2E)-Octadecenoyl-[acp] + H2O (R07764, EC 2.3.1.-, 4.2.1.-). Catalysed by 3-hydroxyacyl-[acyl-carrier-protein] dehydratase: fabZ.
  (2E)-Octadecenoyl-[acp] <=> Octadecanoyl-[acyl-carrier protein]. (2E)-Octadecenoyl-[acp] + NADH + H+ <=> Octadecanoyl-[acyl-carrier protein] + NAD+ (R07765, EC 1.3.1.9). Catalysed by enoyl-[acyl-carrier protein] reductase I: fabI.
  Long-chain fatty acid => Long-chain acyl-CoA. ATP + Long-chain fatty acid + CoA <=> AMP + Diphosphate + Long-chain acyl-CoA (R00390, EC 6.2.1.3). Catalysed by long-chain-fatty-acid---CoA ligase: HLG70_17395, HLG70_17800, HLG70_23005, HLG70_01705, HLG70_01970, HLG70_03880.

Other genes on the map:
  HLG70_07370: acyl carrier protein [K02078]
  acpP (HLG70_15140): acyl carrier protein [K02078]

This pathway is Fatty acid biosynthesis - Achromobacter deleyi.
KEGG pathway ady00061
Class: Metabolism > Lipid metabolism

Modules complete in this genome:
  beta-Oxidation, acyl-CoA synthesis (M00086)
  Fatty acid biosynthesis, initiation (M00082)
  Fatty acid biosynthesis, elongation (M00083)
